DUMP biosynthesis in Geodermatophilus aquaeductus

Class: Pyrimidine metabolism. Proteins placed by automatic annotation (unreviewed entries).

Sub-pathway: dUMP from dCTP (dUTP route)
Step 2 of 2: dUTP diphosphatase (EC 3.6.1.23). Genes: dut (SAMN06273567_11651, A0A521FT00)
  dUTP + H2O = dUMP + diphosphate + H(+) [RHEA:10248]
